One subsystem of EMBL GEMs Catelliglobosispora koreensis DSM 44566, a genome-scale metabolic model of Catelliglobosispora koreensis DSM 44566: 13 reactions and 19 genes.
The model file names no subsystems; reactions are grouped by the subsystem or pathway that their identifiers have in BiGG, VMH, KEGG or MetaCyc, so a group may be only a fragment of its pathway.

1. Aspartate kinase, EC 2.7.2.4
   L-Aspartate + ATP <-> 4-Phospho-L-aspartate + ADP  (cytosol)
   Genes: WP_020522919.1

2. Aspartate-semialdehyde dehydrogenase, EC 1.2.1.11
   L-Aspartate 4-semialdehyde + NADP+ + Phosphate <-> 4-Phospho-L-aspartate + H+ + NADPH  (cytosol)
   Genes: WP_020522920.1

3. L-allo-threonine dehydrogenase, EC 1.1.1.381
   L-Allo-threonine + NADP+ <-> L-2-Amino-3-oxobutanoate + H+ + NADPH  (cytosol)
   Genes: WP_020520618.1 or WP_083929561.1

4. Homoserine dehydrogenase (NADPH), EC 1.1.1.3
   L-Homoserine + NADP+ <-> L-Aspartate 4-semialdehyde + H+ + NADPH  (cytosol)
   Genes: WP_020523086.1

5. Dihydrodipicolinate synthase
   L-Aspartate 4-semialdehyde + Pyruvate -> 2,3-Dihydrodipicolinate + H+ + 2 H2O  (cytosol)
   Genes: WP_020519755.1 or WP_020523466.1

6. Dihydrodipicolinate reductase (NADPH), EC 1.3.1.26
   2,3-Dihydrodipicolinate + H+ + NADPH -> NADP+ + 2,3,4,5-Tetrahydrodipicolinate  (cytosol)
   Genes: WP_020523457.1

7. Tetrahydrodipicolinate succinylase, EC 2.3.1.117
   H2O + Succinyl-CoA + 2,3,4,5-Tetrahydrodipicolinate -> CoA + N-Succinyl-2-L-amino-6-oxoheptanedioate  (cytosol)
   Genes: WP_020525315.1

8. Succinyldiaminopimelate transaminase, EC 2.6.1.17
   2-Oxoglutarate + N-Succinyl-LL-2,6-diaminoheptanedioate <-> L-Glutamate + N-Succinyl-2-L-amino-6-oxoheptanedioate  (cytosol)
   Genes: WP_040392774.1 or WP_083929753.1

9. Homoserine kinase, EC 2.7.1.39
   ATP + L-Homoserine -> ADP + H+ + O-Phospho-L-homoserine  (cytosol)
   Genes: WP_020523094.1

10. Threonine synthase, EC 4.2.3.1
   H2O + O-Phospho-L-homoserine -> Phosphate + L-Threonine  (cytosol)
   Genes: WP_020521686.1 or WP_020523087.1

11. Succinyl-diaminopimelate desuccinylase, EC 3.5.1.18
   H2O + N-Succinyl-LL-2,6-diaminoheptanedioate -> LL-2,6-Diaminoheptanedioate + Succinate  (cytosol)
   Genes: WP_020519286.1 or WP_020525314.1

12. Diaminopimelate epimerase, EC 5.1.1.7
   LL-2,6-Diaminoheptanedioate <-> Meso-2,6-Diaminoheptanedioate  (cytosol)
   Genes: WP_020523515.1

13. Diaminopimelate decarboxylase, EC 4.1.1.20
   Meso-2,6-Diaminoheptanedioate + H+ -> CO2 + L-Lysine  (cytosol)
   Genes: WP_020524333.1 or WP_026208729.1

Genes: WP_020522920.1, WP_020522919.1, WP_020520618.1, WP_083929561.1, WP_020524333.1, WP_026208729.1, WP_020523515.1, WP_020523457.1, WP_020519755.1, WP_020523466.1, WP_020523086.1, WP_020523094.1, WP_020519286.1, WP_020525314.1, WP_040392774.1, WP_083929753.1, WP_020525315.1, WP_020521686.1, WP_020523087.1

Subsystem: Threonine and Lysine Metabolism